Cell cycle organisation > DNA replication > elongation > DNA-tracking platform > PCNA sliding clamp loader complex > component RFC5
Erigeron canadensis, MapMan bin assignment (PLAZA 5.0)

Identifier: 13.2.3.4.2.5
Parent bin: Cell cycle organisation > DNA replication > elongation > DNA-tracking platform > PCNA sliding clamp loader complex

Genes assigned to this bin (1):
- ECA246G2621
